One subsystem of Path2Models BMID000000141431, a genome-scale metabolic model of Selaginella moellendorffii: 29 reactions and 38 genes.
The model assigns no subsystems; reactions are grouped by the KEGG pathway of their KEGG reaction, so a group may be only a fragment of its pathway. Arrows are two-way because the pipeline did not curate directions.

1. hexadecanoyl-CoA:NADP+ trans-2-oxidoreductase, EC 1.3.1.38, 1.3.1.8
   H(+) + (E)-hexadec-2-enoyl-CoA + NADPH ⇌ NADP(+) + palmitoyl-CoA  (intracellular)
   Genes: LOC9642678 or LOC9660255 or LOC9656342 or LOC9653158 or LOC9644502 or LOC9646840 or LOC9637515 or LOC9637365 or LOC9634762 or LOC9658854

2. trans-Tetradec-2-enoyl-CoA reductase, EC 1.3.1.38, 1.3.1.8
   H(+) + NADPH + trans-tetradec-2-enoyl-CoA ⇌ myristoyl-CoA(4-) + NADP(+)  (intracellular)
   Genes: LOC9642678 or LOC9660255 or LOC9656342 or LOC9653158 or LOC9644502 or LOC9646840 or LOC9637515 or LOC9637365 or LOC9634762 or LOC9658854

3. trans-Dodec-2-enoyl-CoA reductase, EC 1.3.1.38, 1.3.1.8
   H(+) + NADPH + trans-dodec-2-enoyl-CoA(4-) ⇌ lauroyl-CoA(4-) + NADP(+)  (intracellular)
   Genes: LOC9642678 or LOC9660255 or LOC9656342 or LOC9653158 or LOC9644502 or LOC9646840 or LOC9637515 or LOC9637365 or LOC9634762 or LOC9658854

4. Lauroyl-CoA:acetyl-CoA C-acyltransferase, EC 2.3.1.155, 2.3.1.16, 2.3.1.9
   CoA + 3-oxotetradecanoyl-CoA ⇌ acetyl-CoA(4-) + lauroyl-CoA(4-)  (intracellular)
   Genes: LOC9636760 or LOC9643554

5. butanoyl-CoA:acetyl-CoA C-butanoyltransferase, EC 2.3.1.155, 2.3.1.16, 2.3.1.9
   CoA + 3-oxohexanoyl-CoA ⇌ acetyl-CoA(4-) + butanoyl-CoA  (intracellular)
   Genes: LOC9651237 or LOC9636760 or LOC9643554

6. Hexanoyl-CoA:acetyl-CoA C-acyltransferase, EC 2.3.1.155, 2.3.1.16, 2.3.1.9
   CoA + 3-oxooctanoyl-CoA ⇌ acetyl-CoA(4-) + hexanoyl-CoA  (intracellular)
   Genes: LOC9636760 or LOC9643554

7. Octanoyl-CoA:acetyl-CoA C-acyltransferase, EC 2.3.1.155, 2.3.1.16, 2.3.1.9
   CoA + 3-oxodecanoyl-CoA ⇌ acetyl-CoA(4-) + octanoyl-CoA(4-)  (intracellular)
   Genes: LOC9636760 or LOC9643554

8. Decanoyl-CoA:acetyl-CoA C-acyltransferase, EC 2.3.1.155, 2.3.1.16, 2.3.1.9
   CoA + 3-oxolauroyl-CoA ⇌ acetyl-CoA(4-) + decanoyl-CoA  (intracellular)
   Genes: LOC9636760 or LOC9643554

9. myristoyl-CoA:acetylCoA C-myristoyltransferase, EC 2.3.1.155, 2.3.1.16, 2.3.1.9
   CoA + 3-oxopalmitoyl-CoA(4-) ⇌ acetyl-CoA(4-) + myristoyl-CoA(4-)  (intracellular)
   Genes: LOC9636760 or LOC9643554

10. trans-Dec-2-enoyl-CoA reductase, EC 1.3.1.38, 1.3.1.8
   H(+) + trans-dec-2-enoyl-CoA + NADPH ⇌ decanoyl-CoA + NADP(+)  (intracellular)
   Genes: LOC9642678 or LOC9660255 or LOC9656342 or LOC9653158 or LOC9644502 or LOC9646840 or LOC9637515 or LOC9637365 or LOC9634762 or LOC9658854

11. trans-Oct-2-enoyl-CoA reductase, EC 1.3.1.38, 1.3.1.8
   H(+) + NADPH + trans-oct-2-enoyl-CoA ⇌ octanoyl-CoA(4-) + NADP(+)  (intracellular)
   Genes: LOC9642678 or LOC9660255 or LOC9656342 or LOC9653158 or LOC9644502 or LOC9646840 or LOC9637515 or LOC9637365 or LOC9634762 or LOC9658854

12. trans-Hex-2-enoyl-CoA reductase, EC 1.3.1.38, 1.3.1.8
   H(+) + NADPH + trans-hex-2-enoyl-CoA ⇌ NADP(+) + hexanoyl-CoA  (intracellular)
   Genes: LOC9642678 or LOC9660255 or LOC9656342 or LOC9653158 or LOC9644502 or LOC9646840 or LOC9637515 or LOC9637365 or LOC9634762 or LOC9658854

13. (3R)-3-Hydroxyacyl-CoA:NADP+ oxidoreductase, EC 1.1.1.330, 1.1.1.36
   H(+) + NADPH + 3-oxo-fatty acyl-CoA ⇌ NADP(+) + (R)-3-hydroxyacyl-CoA  (intracellular)
   Genes: LOC9643707 or LOC9648727 or LOC9640531 or LOC9662693

14. acyl-CoA:NADP+ 2-oxidoreductase, EC 1.3.1.37, 1.3.1.38, 1.3.1.8, 1.3.1.93
   H(+) + trans-2,3-didehydroacyl-CoA + NADPH ⇌ acyl-CoA + NADP(+)  (intracellular)
   Genes: LOC9631879 or LOC9640269 or LOC9642678 or LOC9660255

15. acyl-CoA:malonyl-CoA C-acyltransferase (decarboxylating), EC 2.3.1.199
   CoA + CO(2) + 3-oxo-fatty acyl-CoA ⇌ malonyl-CoA(5-) + acyl-CoA  (intracellular)
   Genes: LOC9637180 or LOC9633544 or LOC9656474 or LOC9644569 or LOC9643446

16. Palmitoyl-CoA hydrolase, EC 3.1.2.2, 3.1.2.22
   H2O + palmitoyl-CoA ⇌ H(+) + palmitate + CoA  (intracellular)
   Genes: LOC9631844 or LOC9660992 or LOC9646883 or LOC9647141 or LOC9645488 or LOC9630692 or LOC9641560 or LOC9640473 or LOC9651019

17. (S)-3-Hydroxyhexadecanoyl-CoA hydro-lyase, EC 4.2.1.17, 4.2.1.74
   H2O + (E)-hexadec-2-enoyl-CoA ⇌ (S)-3-hydroxypalmitoyl-CoA  (intracellular)
   Genes: LOC9660117 or LOC9634324 or LOC9657835

18. (S)-3-Hydroxyhexadecanoyl-CoA:NAD+ oxidoreductase, EC 1.1.1.211, 1.1.1.35
   H(+) + NADH(2-) + 3-oxopalmitoyl-CoA(4-) ⇌ NAD(+) + (S)-3-hydroxypalmitoyl-CoA  (intracellular)
   Genes: LOC9634324 or LOC9657835

19. (S)-hydroxyhexanoyl-CoA:NAD+ oxidoreductase, EC 1.1.1.211, 1.1.1.35
   H(+) + NADH(2-) + 3-oxohexanoyl-CoA ⇌ (S)-3-hydroxyhexanoyl-CoA + NAD(+)  (intracellular)
   Genes: LOC9634324 or LOC9657835

20. (S)-Hydroxyhexanoyl-CoA hydro-lyase, EC 4.2.1.-, 4.2.1.17, 4.2.1.74
   H2O + trans-hex-2-enoyl-CoA ⇌ (S)-3-hydroxyhexanoyl-CoA  (intracellular)
   Genes: LOC9660117 or LOC9634324 or LOC9657835

21. (S)-hydroxyoctanoyl-CoA:NAD+ oxidoreductase, EC 1.1.1.211, 1.1.1.35
   H(+) + NADH(2-) + 3-oxooctanoyl-CoA ⇌ (S)-3-hydroxyoctanoyl-CoA + NAD(+)  (intracellular)
   Genes: LOC9634324 or LOC9657835

22. (S)-Hydroxyoctanoyl-CoA hydro-lyase, EC 4.2.1.17, 4.2.1.74
   H2O + trans-oct-2-enoyl-CoA ⇌ (S)-3-hydroxyoctanoyl-CoA  (intracellular)
   Genes: LOC9660117 or LOC9634324 or LOC9657835

23. (S)-hydroxydecanoyl-CoA:NAD+ oxidoreductase, EC 1.1.1.211, 1.1.1.35
   H(+) + NADH(2-) + 3-oxodecanoyl-CoA ⇌ (S)-3-hydroxydecanoyl-CoA + NAD(+)  (intracellular)
   Genes: LOC9634324 or LOC9657835

24. (S)-Hydroxydecanoyl-CoA hydro-lyase, EC 4.2.1.17, 4.2.1.74
   H2O + trans-dec-2-enoyl-CoA ⇌ (S)-3-hydroxydecanoyl-CoA  (intracellular)
   Genes: LOC9660117 or LOC9634324 or LOC9657835

25. (S)-3-hydroxydodecanoyl-CoA:NAD+ oxidoreductase, EC 1.1.1.211, 1.1.1.35
   H(+) + NADH(2-) + 3-oxolauroyl-CoA ⇌ (S)-3-hydroxylauroyl-CoA + NAD(+)  (intracellular)
   Genes: LOC9634324 or LOC9657835

26. (S)-3-Hydroxydodecanoyl-CoA hydro-lyase, EC 4.2.1.17, 4.2.1.74
   H2O + trans-dodec-2-enoyl-CoA(4-) ⇌ (S)-3-hydroxylauroyl-CoA  (intracellular)
   Genes: LOC9660117 or LOC9634324 or LOC9657835

27. (S)-3-Hydroxytetradecanoyl-CoA:NAD+ oxidoreductase, EC 1.1.1.211, 1.1.1.35
   H(+) + NADH(2-) + 3-oxotetradecanoyl-CoA ⇌ (S)-3-hydroxytetradecanoyl-CoA + NAD(+)  (intracellular)
   Genes: LOC9634324 or LOC9657835

28. (S)-3-Hydroxytetradecanoyl-CoA hydro-lyase, EC 4.2.1.17, 4.2.1.74
   H2O + trans-tetradec-2-enoyl-CoA ⇌ (S)-3-hydroxytetradecanoyl-CoA  (intracellular)
   Genes: LOC9660117 or LOC9634324 or LOC9657835

29. (3S)-3-Hydroxyacyl-CoA hydro-lyase, EC 4.2.1.134, 4.2.1.17, 4.2.1.74
   H2O + trans-2,3-didehydroacyl-CoA ⇌ (S)-3-hydroxyacyl-CoA  (intracellular)
   Genes: LOC9662816 or SELMODRAFT_451040 or LOC9660117

Subsystem: Fatty acid elongation